# Protein homeostasis > ubiquitin-proteasome system > ubiquitin-fold protein conjugation > Cullin-based ubiquitylation complexes > SKP1-CUL1-FBX (SCF) E3 ubiquitin ligase complexes

Organism: Quercus lobata
Source: MapMan bin assignment (PLAZA 5.0)

Protein homeostasis > ubiquitin-proteasome system > ubiquitin-fold protein conjugation > Cullin-based ubiquitylation complexes > SKP1-CUL1-FBX (SCF) E3 ubiquitin ligase complexes > scaffold component CUL1/CUL2 (5):
LOC115963929, LOC115994100, QL06p008391, QL06p008414, QL12p030631

Protein homeostasis > ubiquitin-proteasome system > ubiquitin-fold protein conjugation > Cullin-based ubiquitylation complexes > SKP1-CUL1-FBX (SCF) E3 ubiquitin ligase complexes > target protein binding component SKP1/ASK1 (18):
- LOC115950295 (SKP1-like protein 1B)
- LOC115967764 (SKP1-like protein 1A)
- LOC115968378 (SKP1-like protein 1B)
- LOC115968830 (SKP1-like protein 1B)
- LOC115974533 (SKP1-like protein 1B)
- LOC115986063 (SKP1-like protein 1A)
- LOC115986943 (SKP1-like protein 20)
- LOC115988154 (SKP1-like protein 4)
- QL01p024696
- QL04p087293
- QL05p062675
- QL08p018687
- QL08p048301
- QL08p054747
- QL10p018806
- QL11p050733
- QL11p050746
- QL93p2023_0076

Protein homeostasis > ubiquitin-proteasome system > ubiquitin-fold protein conjugation > Cullin-based ubiquitylation complexes > SKP1-CUL1-FBX (SCF) E3 ubiquitin ligase complexes > UBQ-E2-recruiting component RBX1 (2):
QL11p000957 QL05p004009

Protein homeostasis > ubiquitin-proteasome system > ubiquitin-fold protein conjugation > Cullin-based ubiquitylation complexes > SKP1-CUL1-FBX (SCF) E3 ubiquitin ligase complexes > F-BOX substrate adaptor activities (165):
LOC115960360 LOC115987125 LOC115966655 LOC115954523 LOC115988165 QL04p037119 LOC115960358 LOC115983883 LOC115987769 LOC115988503 LOC115953432 LOC115986978 LOC115976175 QL11p053716 LOC115991621 LOC115957563 LOC115952613 LOC115960244 LOC115991983 LOC115960110 QL05p047715 LOC115986585 LOC115965710 LOC115975575 QL07p009225
LOC115951330 QL03p053036 LOC115976306 UFO QL11p051876 LOC115952899 LOC115960452 LOC115955579 QL10p050755 QL04p068155 LOC115971673 LOC115963896 LOC115986892 QL01p045544 QL11p051903 LOC115985135 LOC115960859 QL05p031307 LOC115993957 QL11p053855 LOC115991763 LOC115954670 LOC115952962 LOC115967428 SKIP16
LOC115975965 LOC115979554 QL05p081906 QL12p004193 QL11p051870 LOC115962446 QL07p009141 QL04p019179 LOC115979538 LOC115987175 LOC115985111 LOC115960361 QL04p044961 QL11p045818 LOC115968099 QL06p022021 LOC115978098 QL03p015085 LOC115955643 QL12p005934 FBS4 LOC115959436 LOC115985126 QL07p009479 LOC115974137
LOC115965971 LOC115958502 LOC115967076 LOC115981239 LOC115995435 HWS QL11p051861 LOC115981138 LOC115979403 LOC115955855 QL01p025894 LOC115972965 LOC115980121 LOC115982378 QL04p019171 QL04p045359 LOC115985295 SKIP5 FBP7 QL10p051055 LOC115975359 QL11p050453 LOC115985130 QL04p067556 QL07p013628
QL11p053745 LOC115956104 QL07p013622 LOC115968386 LOC115984366 LOC115983319 SKP2B QL02p093703 LOC115991903 QL09p034368 QL04p036302 SKIP4 QL04p019425 LOC115970390 QL12p022505 QL03p027515 QL06p005776 SKIP1 QL07p009457 LOC115951212 LOC115956419 LOC115956328 LOC115981959 LOC115985294 LOC115970389
LOC115983263 LOC115954316 LOC115987770 LOC115985127 LOC115985297 LOC115967807 LOC115951347 LOC115984354 LOC115992026 LOC115976225 LOC115979238 QL04p067441 LOC115977532 LOC115985280 QL04p019522 FBW2 LOC115975358 LOC115987166 LOC115967769 FBL17 QL04p044939 LOC115983818 LOC115954013 QL11p050323 LOC115954998
LOC115963897 QL09p022606 LOC115971543 LOC115953697 QL04p045658 LOC115967901 LOC115953292 LOC115983565 LOC115985104 LOC115971660 LOC115962158 LOC115993952 LOC115983183 LOC115978692 QL09p022536

Protein homeostasis > ubiquitin-proteasome system > ubiquitin-fold protein conjugation > Cullin-based ubiquitylation complexes > SKP1-CUL1-FBX (SCF) E3 ubiquitin ligase complexes > adaptor protein exchange factor (CAND1) (1):
QL02p103380

Identifier: 19.2.2.8.1
Parent bin: Protein homeostasis > ubiquitin-proteasome system > ubiquitin-fold protein conjugation > Cullin-based ubiquitylation complexes
Child terms with annotated genes: Protein homeostasis > ubiquitin-proteasome system > ubiquitin-fold protein conjugation > Cullin-based ubiquitylation complexes > SKP1-CUL1-FBX (SCF) E3 ubiquitin ligase complexes > scaffold component CUL1/CUL2 (5); Protein homeostasis > ubiquitin-proteasome system > ubiquitin-fold protein conjugation > Cullin-based ubiquitylation complexes > SKP1-CUL1-FBX (SCF) E3 ubiquitin ligase complexes > target protein binding component SKP1/ASK1 (18); Protein homeostasis > ubiquitin-proteasome system > ubiquitin-fold protein conjugation > Cullin-based ubiquitylation complexes > SKP1-CUL1-FBX (SCF) E3 ubiquitin ligase complexes > UBQ-E2-recruiting component RBX1 (2); Protein homeostasis > ubiquitin-proteasome system > ubiquitin-fold protein conjugation > Cullin-based ubiquitylation complexes > SKP1-CUL1-FBX (SCF) E3 ubiquitin ligase complexes > F-BOX substrate adaptor activities (165); Protein homeostasis > ubiquitin-proteasome system > ubiquitin-fold protein conjugation > Cullin-based ubiquitylation complexes > SKP1-CUL1-FBX (SCF) E3 ubiquitin ligase complexes > adaptor protein exchange factor (CAND1) (1)
